Protein lipoylation via exogenous pathway in Vidua macroura

Class: Protein modification. Proteins placed by automatic annotation (unreviewed entries).

Sub-pathway: protein N(6)-(lipoyl)lysine from lipoate
Step 2 of 2: lipoyl amidotransferase (EC 2.3.1.200). Genes: Lipt1 (VIDMAC_R10983, A0A852DVW5)
  N(6)-[(R)-lipoyl]-L-lysyl-[glycine-cleavage complex H protein] + L-lysyl-[lipoyl-carrier protein] = L-lysyl-[glycine-cleavage complex H protein] + N(6)-[(R)-lipoyl]-L-lysyl-[lipoyl-carrier protein] [RHEA:16413]
  (R)-lipoyl-5'-AMP + L-lysyl-[lipoyl-carrier protein] = N(6)-[(R)-lipoyl]-L-lysyl-[lipoyl-carrier protein] + AMP + 2 H(+) [RHEA:20473]
